Photosynthesis - antenna proteins - Salvia hispanica (chia)
KEGG pathway shis00196
Organism: Salvia hispanica (chia) (Eukaryotes > Plants > Eudicots > Mint family)
Derived from the reference map by orthology, which does not show that the pathway is active here.
Class: Metabolism > Energy metabolism

Genes:
  125209146: chlorophyll a-b binding protein 6, chloroplastic-like [K08907]
  125215616: chlorophyll a-b binding protein 6, chloroplastic [K08907]
  LHCA6 (125187488): photosystem I chlorophyll a/b-binding protein 6, chloroplastic [K08908]
  125205441: chlorophyll a-b binding protein 7, chloroplastic-like [K08908]
  125214971: chlorophyll a-b binding protein, chloroplastic [K08908]
  LHCA3 (125197095): chlorophyll a-b binding protein 8, chloroplastic [K08909]
  125186830: chlorophyll a-b binding protein 4, chloroplastic-like [K08910]
  125201046: chlorophyll a-b binding protein P4, chloroplastic [K08910]
  125223468: chlorophyll a-b binding protein P4, chloroplastic [K08910]
  125220831: photosystem I chlorophyll a/b-binding protein 5, chloroplastic-like [K08911]
  LHCA5 (125224042): photosystem I chlorophyll a/b-binding protein 5, chloroplastic-like [K08911]
  125189028: chlorophyll a-b binding protein of LHCII type 1 [K08912]
  125188548: chlorophyll a-b binding protein of LHCII type 1 [K08912]
  125188607: chlorophyll a-b binding protein of LHCII type 1 [K08912]
  125188746: chlorophyll a-b binding protein of LHCII type 1 [K08912]
  125191630: chlorophyll a-b binding protein of LHCII type 1-like [K08912]
  125193894: chlorophyll a-b binding protein of LHCII type 1-like [K08912]
  125195734: chlorophyll a-b binding protein of LHCII type 1-like [K08912]
  125196052: chlorophyll a-b binding protein of LHCII type 1-like [K08912]
  125189174: chlorophyll a-b binding protein 37, chloroplastic [K08913]
  125196972: chlorophyll a-b binding protein 13, chloroplastic-like [K08914]
  125200216: chlorophyll a-b binding protein 13, chloroplastic-like [K08914]
  LHCB3 (125214734): chlorophyll a-b binding protein 13, chloroplastic [K08914]
  125222571: chlorophyll a-b binding protein CP29.2, chloroplastic [K08915]
  LHCB5 (125218430): chlorophyll a-b binding protein CP26, chloroplastic [K08916]
  125222701: chlorophyll a-b binding protein CP24 10A, chloroplastic [K08917]
  125223946: chlorophyll a-b binding protein 7, chloroplastic isoform X1 [K14172]
